Organism: Streptococcus oralis subsp. dentisani. Proteins placed by automatic annotation (unreviewed entries).

Sub-pathway: L-valine from pyruvate
Step 1 of 4: acetolactate synthase (EC 2.2.1.6). Genes: CYK16_01980 (A0A2I1UGD7), ilvB (CYK16_01985, A0A2I1UGE4)
  2 pyruvate + H(+) = (2S)-2-acetolactate + CO2 [RHEA:25249]
Step 2 of 4: ketol-acid reductoisomerase (NADP(+)) (EC 1.1.1.86); ketol-acid reductoisomerase [NAD(P)(+)] (EC 1.1.1.383). Genes: ilvC (CYK16_01970, A0A1X1JCF1)
  (2R)-2,3-dihydroxy-3-methylbutanoate + NADP(+) = (2S)-2-acetolactate + NADPH + H(+) [RHEA:22068]
  (2R,3R)-2,3-dihydroxy-3-methylpentanoate + NADP(+) = (S)-2-ethyl-2-hydroxy-3-oxobutanoate + NADPH + H(+) [RHEA:13493]
Step 3 of 4: dihydroxy-acid dehydratase (EC 4.2.1.9). Genes: ilvD (CYK16_09085, A0A1X1IXR5)
  (2R)-2,3-dihydroxy-3-methylbutanoate = 3-methyl-2-oxobutanoate + H2O [RHEA:24809]
  (2R,3R)-2,3-dihydroxy-3-methylpentanoate = (S)-3-methyl-2-oxopentanoate + H2O [RHEA:27694]
Step 4 of 4: branched-chain-amino-acid transaminase (EC 2.6.1.42). Genes: CYK16_03320 (A0A2I1UEE0)
  L-leucine + 2-oxoglutarate = 4-methyl-2-oxopentanoate + L-glutamate [RHEA:18321]
  L-valine + 2-oxoglutarate = 3-methyl-2-oxobutanoate + L-glutamate [RHEA:24813]
  L-isoleucine + 2-oxoglutarate = (S)-3-methyl-2-oxopentanoate + L-glutamate [RHEA:24801]

Pathway: L-valine biosynthesis (amino-acid biosynthesis) in Streptococcus oralis subsp. dentisani.
